Peptidoglycan recycling in Nocardia brasiliensis ATCC 700358

Class: Cell wall biogenesis. Proteins placed by automatic annotation (unreviewed entries).

Member: anhydro-N-acetylmuramic acid kinase (EC 2.7.1.170). Genes: anmK (O3I_032750, K0F4H4)
  1,6-anhydro-N-acetyl-beta-muramate + ATP + H2O = N-acetyl-D-muramate 6-phosphate + ADP + H(+) [RHEA:24952]
